Chorismate biosynthesis in Mycobacterium paraffinicum

Class: Metabolic intermediate biosynthesis. Proteins placed by automatic annotation (unreviewed entries).

Sub-pathway: chorismate from D-erythrose 4-phosphate and phosphoenolpyruvate
Step 1 of 7: 3-deoxy-7-phosphoheptulonate synthase (EC 2.5.1.54). Genes: BRW65_13945 (A0A1Q4HUK1)
  D-erythrose 4-phosphate + phosphoenolpyruvate + H2O = 7-phospho-2-dehydro-3-deoxy-D-arabino-heptonate + phosphate [RHEA:14717]
Step 2 of 7: 3-dehydroquinate synthase (EC 4.2.3.4). Genes: aroB (BRW65_07240, A0A1Q4HZ40)
  7-phospho-2-dehydro-3-deoxy-D-arabino-heptonate = 3-dehydroquinate + phosphate [RHEA:21968]
Step 3 of 7: 3-dehydroquinate dehydratase (EC 4.2.1.10). Genes: aroQ (BRW65_07235, A0A1Q4HZ38)
  3-dehydroquinate = 3-dehydroshikimate + H2O [RHEA:21096]
Step 5 of 7: shikimate kinase (EC 2.7.1.71). Genes: aroK (BRW65_07245, A0A1Q4HZ78)
  shikimate + ATP = 3-phosphoshikimate + ADP + H(+) [RHEA:13121]
Step 6 of 7: 3-phosphoshikimate 1-carboxyvinyltransferase (EC 2.5.1.19). Genes: aroA (BRW65_15555, A0A1Q4HTG2)
  3-phosphoshikimate + phosphoenolpyruvate = 5-O-(1-carboxyvinyl)-3-phosphoshikimate + phosphate [RHEA:21256]
Step 7 of 7: chorismate synthase (EC 4.2.3.5). Genes: aroC (BRW65_07250, A0A1Q4HZA0)
  5-O-(1-carboxyvinyl)-3-phosphoshikimate = chorismate + phosphate [RHEA:21020]
